Amino acid metabolism > degradation > aromatic amino acid > tyrosine > fumarylacetoacetate hydrolase (FAH)
Lolium perenne, MapMan bin assignment (PLAZA 5.0)

Identifier: 4.2.8.4.4
Parent bin: Amino acid metabolism > degradation > aromatic amino acid > tyrosine

Genes assigned to this bin (1):
- V3.Lp_chr6_0G6200
